Organism: Medicago truncatula
Source: MapMan bin assignment (PLAZA 5.0)

Genes assigned to this bin (22):
Medtr0020s0100 Medtr0295s0020 Medtr1g008060 Medtr1g069565 Medtr1g083120 Medtr1g114070 Medtr1g114130 Medtr1g114150 Medtr2g011630 Medtr2g024140 Medtr2g024240 Medtr2g024270 Medtr4g091520 Medtr4g132540 Medtr5g031220 Medtr5g047620 Medtr5g065200 Medtr7g117445 Medtr8g013920 Medtr8g062940 Medtr8g465700 Medtr8g465720

MapMan bin: Chromatin organisation > post-translational histone modification > histone lysine methylation > JmjC group histone demethylase activities > histone demethylase (KDM3)
Identifier: 12.3.3.8.1
Parent bin: Chromatin organisation > post-translational histone modification > histone lysine methylation > JmjC group histone demethylase activities
